Butanoate metabolism in Lactobacillus rhamnosus ERR2221226
Subsystem of AGORA2 Lactobacillus rhamnosus ERR2221226, a genome-scale metabolic model of Lactobacillus rhamnosus ERR2221226, version 2.01. It holds 4 reactions and 3 genes.
Reactions are grouped by the subsystem they have in other AGORA2 strains.

1. acetolactate decarboxylase (ACLDC), EC 4.1.1.5
   (S)-2-Acetolactate + H+ => (R)-Acetoin + CO2  (cytoplasm)
   Genes: ERR2221226.contigs.RAST.CDS.1533

2. acetoin dehydrogenase complex (ACTNDH), EC 2.3.1.190
   (R)-Acetoin + CoA + NAD+ <=> Acetaldehyde + Acetyl-CoA + H+ + NADH  (cytoplasm)

3. R R butanediol dehydrogenase (BTDD_RR), EC 1.1.1.4
   R R 2 3 Butanediol + NAD+ <=> (R)-Acetoin + H+ + NADH  (cytoplasm)

4. succinate-semialdehyde dehydrogenase (NAD), reversible (SSALxr), EC 1.2.1.16, 1.2.1.24
   H2O + NAD+ + Succinic semialdehyde <=> 2 H+ + NADH + Succinate  (cytoplasm)
   Genes: ERR2221226.contigs.RAST.CDS.93 or ERR2221226.contigs.RAST.CDS.92